MapMan bin: Protein modification > cysteine disulfide formation > chloroplast > protein disulfide isomerase (LQY1)
Species: Oropetium thomaeum
Database: MapMan bin assignment (PLAZA 5.0)
Identifier: 18.12.2.2
Parent bin: Protein modification > cysteine disulfide formation > chloroplast

Genes assigned to this bin (1):
- Ot_Chr4_g00708
